Ribosome - Streptomyces bathyalis
KEGG pathway sbat03010
Organism: Streptomyces bathyalis (Prokaryotes > Bacteria > Actinomycetota > Streptomyces)
Genes are placed on KEGG's reference pathway by orthology. The organism may not use every step.
Class: Genetic Information Processing > Translation

[Genes]
- G4Z16_07300: 16S ribosomal RNA [K01977]
- G4Z16_13245: 16S ribosomal RNA [K01977]
- G4Z16_18135: 16S ribosomal RNA [K01977]
- G4Z16_21565: 16S ribosomal RNA [K01977]
- G4Z16_27550: 16S ribosomal RNA [K01977]
- G4Z16_30620: 16S ribosomal RNA [K01977]
- G4Z16_07295: 23S ribosomal RNA [K01980]
- G4Z16_13240: 23S ribosomal RNA [K01980]
- G4Z16_18140: 23S ribosomal RNA [K01980]
- G4Z16_21570: 23S ribosomal RNA [K01980]
- G4Z16_27555: 23S ribosomal RNA [K01980]
- G4Z16_30625: 23S ribosomal RNA [K01980]
- rrf (G4Z16_07290): 5S ribosomal RNA [K01985]
- rrf (G4Z16_13235): 5S ribosomal RNA [K01985]
- rrf (G4Z16_18145): 5S ribosomal RNA [K01985]
- rrf (G4Z16_21575): 5S ribosomal RNA [K01985]
- rrf (G4Z16_27560): 5S ribosomal RNA [K01985]
- rrf (G4Z16_30630): 5S ribosomal RNA [K01985]
- rpsA (G4Z16_26770): 30S ribosomal protein S1 [K02945]
- rpsB (G4Z16_07815): 30S ribosomal protein S2 [K02967]
- rpsC (G4Z16_12085): 30S ribosomal protein S3 [K02982]
- rpsD (G4Z16_11975): 30S ribosomal protein S4 [K02986]
- rpsD (G4Z16_29395): 30S ribosomal protein S4 [K02986]
- rpsE (G4Z16_12025): 30S ribosomal protein S5 [K02988]
- rpsF (G4Z16_16045): 30S ribosomal protein S6 [K02990]
- rpsG (G4Z16_12165): 30S ribosomal protein S7 [K02992]
- rpsH (G4Z16_12040): 30S ribosomal protein S8 [K02994]
- rpsI (G4Z16_11940): 30S ribosomal protein S9 [K02996]
- rpsJ (G4Z16_12120): 30S ribosomal protein S10 [K02946]
- rpsK (G4Z16_11980): 30S ribosomal protein S11 [K02948]
- G4Z16_12170: 30S ribosomal protein S12 [K02950]
- rpsM (G4Z16_11985): 30S ribosomal protein S13 [K02952]
- G4Z16_12050: type Z 30S ribosomal protein S14 [K02954]
- rpsN (G4Z16_28545): 30S ribosomal protein S14 [K02954]
- rpsO (G4Z16_07350): 30S ribosomal protein S15 [K02956]
- rpsP (G4Z16_07895): 30S ribosomal protein S16 [K02959]
- rpsQ (G4Z16_12070): 30S ribosomal protein S17 [K02961]
- rpsR (G4Z16_16035): 30S ribosomal protein S18 [K02963]
- rpsR (G4Z16_28570): 30S ribosomal protein S18 [K02963]
- rpsS (G4Z16_12095): 30S ribosomal protein S19 [K02965]
- rpsT (G4Z16_23695): 30S ribosomal protein S20 [K02968]
- rplA (G4Z16_12205): 50S ribosomal protein L1 [K02863]
- rplB (G4Z16_12100): 50S ribosomal protein L2 [K02886]
- rplC (G4Z16_12115): 50S ribosomal protein L3 [K02906]
- rplD (G4Z16_12110): 50S ribosomal protein L4 [K02926]
- rplE (G4Z16_12055): 50S ribosomal protein L5 [K02931]
- rplF (G4Z16_12035): 50S ribosomal protein L6 [K02933]
- rplI (G4Z16_16030): 50S ribosomal protein L9 [K02939]
- rplJ (G4Z16_12195): 50S ribosomal protein L10 [K02864]
- rplK (G4Z16_12210): 50S ribosomal protein L11 [K02867]
- rplL (G4Z16_12190): 50S ribosomal protein L7/L12 [K02935]
- rplM (G4Z16_11945): 50S ribosomal protein L13 [K02871]
- rplN (G4Z16_12065): 50S ribosomal protein L14 [K02874]
- rplO (G4Z16_12015): 50S ribosomal protein L15 [K02876]
- rplP (G4Z16_12080): 50S ribosomal protein L16 [K02878]
- rplQ (G4Z16_11965): 50S ribosomal protein L17 [K02879]
- rplR (G4Z16_12030): 50S ribosomal protein L18 [K02881]
- rplS (G4Z16_07875): 50S ribosomal protein L19 [K02884]
- rplT (G4Z16_28910): 50S ribosomal protein L20 [K02887]
- rplU (G4Z16_23455): 50S ribosomal protein L21 [K02888]
- rplV (G4Z16_12090): 50S ribosomal protein L22 [K02890]
- rplW (G4Z16_12105): 50S ribosomal protein L23 [K02892]
- rplX (G4Z16_12060): 50S ribosomal protein L24 [K02895]
- G4Z16_20945: 50S ribosomal protein L25/general stress protein Ctc [K02897]
- rpmA (G4Z16_23460): 50S ribosomal protein L27 [K02899]
- rpmB (G4Z16_08065): 50S ribosomal protein L28 [K02902]
- rpmB (G4Z16_28550): 50S ribosomal protein L28 [K02902]
- G4Z16_12075: 50S ribosomal protein L29 [K02904]
- rpmD (G4Z16_12020): 50S ribosomal protein L30 [K02907]
- rpmE (G4Z16_09185): 50S ribosomal protein L31 [K02909]
- G4Z16_28560: type B 50S ribosomal protein L31 [K02909]
- rpmF (G4Z16_08030): 50S ribosomal protein L32 [K02911]
- rpmF (G4Z16_28540): 50S ribosomal protein L32 [K02911]
- rpmG (G4Z16_12305): 50S ribosomal protein L33 [K02913]
- rpmG (G4Z16_28555): 50S ribosomal protein L33 [K02913]
- rpmH (G4Z16_16185): 50S ribosomal protein L34 [K02914]
- rpmI (G4Z16_28905): 50S ribosomal protein L35 [K02916]
- rpmJ (G4Z16_11990): 50S ribosomal protein L36 [K02919]
